A KEGG organism pathway
Organism: Actinoplanes friuliensis (Prokaryotes > Bacteria > Actinomycetota > Actinoplanes)
Projected from a reference pathway through KEGG orthologs, so not all of it need apply to this organism.

Reaction sequence 1
1) D-Fructose 6-phosphate <=> D-Mannose 6-phosphate. D-Mannose 6-phosphate <=> D-Fructose 6-phosphate (R00772, EC 5.3.1.8). Catalysed by mannose-6-phosphate isomerase: AFR_05735, AFR_17175; glucose/mannose-6-phosphate isomerase: AFR_05725.
2) D-Mannose 6-phosphate <=> D-Mannose 1-phosphate (R01818, EC 5.4.2.8). Catalysed by phosphomannomutase: AFR_05715, AFR_39470.
3) D-Mannose 1-phosphate => GDP-mannose. GTP + D-Mannose 1-phosphate <=> Diphosphate + GDP-mannose (R00885, EC 2.7.7.13). Catalysed by mannose-1-phosphate guanylyltransferase: AFR_05635.

Further reactions
* D-Fructose => D-Fructose 6-phosphate. ATP + D-Fructose <=> ADP + D-Fructose 6-phosphate (R00760, EC 2.7.1.4). Catalysed by fructokinase: AFR_10980.
* D-Fructose 6-phosphate => D-Fructose 1,6-bisphosphate. ATP + D-Fructose 6-phosphate <=> ADP + D-Fructose 1,6-bisphosphate (R00756, EC 2.7.1.11). Catalysed by 6-phosphofructokinase 1: AFR_30340; ATP-dependent phosphofructokinase / diphosphate-dependent phosphofructokinase: AFR_09625.
* D-Fructose 1,6-bisphosphate => D-Fructose 6-phosphate. D-Fructose 1,6-bisphosphate + H2O <=> D-Fructose 6-phosphate + Orthophosphate (R00762, EC 3.1.3.11). Catalysed by fructose-1,6-bisphosphatase II: glpX (AFR_39225).
* D-Fructose 6-phosphate <=> D-Fructose 1,6-bisphosphate. Diphosphate + D-Fructose 6-phosphate <=> Orthophosphate + D-Fructose 1,6-bisphosphate (R00764, EC 2.7.1.90). Catalysed by ATP-dependent phosphofructokinase / diphosphate-dependent phosphofructokinase: AFR_09625.
* D-Fructose 1,6-bisphosphate <=> D-Glyceraldehyde 3-phosphate. D-Fructose 1,6-bisphosphate <=> Glycerone phosphate + D-Glyceraldehyde 3-phosphate (R01068, EC 4.1.2.13). Catalysed by fructose-bisphosphate aldolase, class II: AFR_00630, AFR_22490, AFR_23220; fructose-bisphosphate aldolase, class I: AFR_33860.
* D-Glyceraldehyde 3-phosphate <=> Glycerone phosphate (R01015, EC 5.3.1.1). Catalysed by triosephosphate isomerase (TIM): tpiA (AFR_10575).
* D-Fructose 1-phosphate <=> Glycerone phosphate + D-Glyceraldehyde (R02568, EC 4.1.2.13). Catalysed by fructose-bisphosphate aldolase, class II: AFR_00630, AFR_22490, AFR_23220; fructose-bisphosphate aldolase, class I: AFR_33860.
* D-Fructose 1-phosphate => D-Fructose 1,6-bisphosphate. ATP + D-Fructose 1-phosphate <=> ADP + D-Fructose 1,6-bisphosphate (R13203, EC 2.7.1.56). Catalysed by 1-phosphofructokinase: AFR_08600, AFR_33850.
* 1,4-beta-D-Mannan => D-Mannose. 1,4-beta-D-Mannan + (n-1) H2O <=> n D-Mannose (R01332, EC 3.2.1.78). Catalysed by mannan endo-1,4-beta-mannosidase: AFR_15290, AFR_18915; mannan endo-1,4-beta-mannosidase: AFR_13800.
* GDP-mannose => 2-(alpha-D-Mannosyl)-3-phosphoglycerate. GDP-mannose + 3-Phospho-D-glycerate <=> GDP + 2-(alpha-D-Mannosyl)-3-phosphoglycerate (R05768, EC 2.4.1.217). Catalysed by mannosyl-3-phosphoglycerate synthase: AFR_36880.
* L-Rhamnose <=> L-Rhamnulose (R02437, EC 5.3.1.14). Catalysed by L-rhamnose isomerase / sugar isomerase: AFR_03240.
* L-Rhamnulose => L-Rhamnulose 1-phosphate. ATP + L-Rhamnulose <=> ADP + L-Rhamnulose 1-phosphate (R03014, EC 2.7.1.5). Catalysed by rhamnulokinase: AFR_03280.
* 2,4-Diketo-3-deoxy-L-fuconate => (S)-Lactate. 2,4-Diketo-3-deoxy-L-fuconate + H2O <=> (S)-Lactate + Pyruvate (R10691, EC 3.7.1.26). Catalysed by 2,4-didehydro-3-deoxy-L-rhamnonate hydrolase: AFR_13745.
* D-Sorbitol <=> D-Fructose. D-Sorbitol + NAD+ <=> D-Fructose + NADH + H+ (R00875, EC 1.1.1.14). Catalysed by L-iditol 2-dehydrogenase: AFR_23415, AFR_34755.
* alpha-D-Glucose <=> D-Fructose (R00878, EC 5.3.1.5). Catalysed by xylose isomerase: AFR_07020.
* D-Sorbitol => alpha-D-Glucose. D-Sorbitol + Oxygen <=> alpha-D-Glucose + Hydrogen peroxide (R11620, EC 1.1.3.41). Catalysed by alditol oxidase: AFR_25135.
* D-Allose 6-phosphate <=> D-Allulose 6-phosphate (R09030, EC 5.3.1.6). Catalysed by ribose 5-phosphate isomerase B: AFR_07490.
* L-Fucose => L-Fucono-1,5-lactone. L-Fucose + NAD+ <=> L-Fucono-1,5-lactone + NADH + H+ (R08926, EC 1.1.1.122). Catalysed by D-threo-aldose 1-dehydrogenase: AFR_29090.
* L-Fucono-1,5-lactone => L-Fuconate. L-Fucono-1,5-lactone + H2O <=> L-Fuconate (R10689, EC 3.1.1.120). Catalysed by L-fucono-1,5-lactonase: AFR_29095.
* L-Fuconate => 2-Dehydro-3-deoxy-L-fuconate. L-Fuconate <=> 2-Dehydro-3-deoxy-L-fuconate + H2O (R03688, EC 4.2.1.68). Catalysed by L-fuconate dehydratase: AFR_25260.
* Mannitol <=> D-Fructose. Mannitol + NAD+ <=> D-Fructose + NADH + H+ (R00868, EC 1.1.1.67). Catalysed by mannitol 2-dehydrogenase: AFR_25800.
* D-Mannitol 1-phosphate <=> Mannitol. D-Mannitol 1-phosphate + H2O <=> Mannitol + Orthophosphate (R02167, EC 3.1.3.22). Catalysed by mannitol-1-/sugar-/sorbitol-6-phosphatase: AFR_31435.
* Mannitol => D-Mannitol 1-phosphate. Protein N(pi)-phospho-L-histidine + Mannitol <=> Protein histidine + D-Mannitol 1-phosphate (R02704, EC 2.7.1.197). Catalysed by mannitol PTS system EIIA component: AFR_02975; mannitol PTS system EIICBA or EIICB component: AFR_02960.

Name of this pathway: Fructose and mannose metabolism - Actinoplanes friuliensis
KEGG pathway afs00051
Class: Metabolism > Carbohydrate metabolism

Modules complete in this genome
* GDP-Man biosynthesis, Fru-6P => GDP-Man (M01000)
